Peptidoglycan recycling in Agrobacterium tomkonis CFBP 6623

Class: Cell wall biogenesis. Proteins placed by automatic annotation (unreviewed entries).

Member: anhydro-N-acetylmuramic acid kinase (EC 2.7.1.170). Genes: anmK (AGR3A_Cc180058, A0A1S7P043)
  1,6-anhydro-N-acetyl-beta-muramate + ATP + H2O = N-acetyl-D-muramate 6-phosphate + ADP + H(+) [RHEA:24952]
